A KEGG organism pathway
Organism: Thermoanaerobacter brockii (Prokaryotes > Bacteria > Clostridia > Thermoanaerobacter)
Genes are placed on KEGG's reference pathway by orthology. The organism may not use every step.

Reactions:
Digalactosylceramide => Galactosylceramide. Digalactosylceramide + H2O <=> Galactosylceramide + D-Galactose (R04019, EC 3.2.1.22). Catalysed by alpha-galactosidase: Thebr_0628.
Lactosylceramide => Glucosylceramide. Lactosylceramide + H2O <=> Glucosylceramide + D-Galactose (R03355, EC 3.2.1.23). Catalysed by beta-galactosidase: Thebr_0629.
alpha-D-Galactosyl-(1->4)-beta-D-galactosyl-(1->4)-beta-D-glucosyl-(1<->1)-ceramide => Lactosylceramide. alpha-D-Galactosyl-(1->4)-beta-D-galactosyl-(1->4)-beta-D-glucosyl-(1<->1)-ceramide + H2O <=> D-Galactose + Lactosylceramide (R03618, EC 3.2.1.22). Catalysed by alpha-galactosidase: Thebr_0628.

The pathway described above: Sphingolipid metabolism - Thermoanaerobacter brockii
KEGG pathway tbo00600
Class: Metabolism > Lipid metabolism
